MapMan bin: Coenzyme metabolism > tetrapyrrol biosynthesis > heme biosynthesis and modification > heme oxygenase
Species: Citrus clementina
Database: MapMan bin assignment (PLAZA 5.0)
Identifier: 7.12.5.2
Parent bin: Coenzyme metabolism > tetrapyrrol biosynthesis > heme biosynthesis and modification

Genes assigned to this bin (2):
- LOC18054519 (heme oxygenase 1, chloroplastic)
- LOC18040796 (probable inactive heme oxygenase 2, chloroplastic)
